Organism: Grimontia hollisae CIP 101886. Proteins placed by automatic annotation (unreviewed entries).

Member: phosphatidylglycerol--prolipoprotein diacylglyceryl transferase (EC 2.5.1.145). Genes: lgt (VHA_001893, D0I818)
  L-cysteinyl-[prolipoprotein] + a 1,2-diacyl-sn-glycero-3-phospho-(1'-sn-glycerol) = an S-1,2-diacyl-sn-glyceryl-L-cysteinyl-[prolipoprotein] + sn-glycerol 1-phosphate + H(+) [RHEA:56712]

Pathway: lipoprotein biosynthesis (diacylglyceryl transfer) (protein modification) in Grimontia hollisae CIP 101886.
